Organism: Blautia liquoris. Proteins placed by automatic annotation (unreviewed entries).

Sub-pathway: D-alanine from L-alanine
Step 1 of 1: alanine racemase (EC 5.1.1.1). Genes: alr (INP51_14230, A0A7M2RGF9)
  L-alanine = D-alanine [RHEA:20249]

Pathway: D-alanine biosynthesis (amino-acid biosynthesis) in Blautia liquoris.
